Pathway: RNA polymerase - Arthrobacter jiangjiafuii
KEGG pathway ajg03020
Organism: Arthrobacter jiangjiafuii (Prokaryotes > Bacteria > Actinomycetota > Arthrobacter)
Derived from the reference map by orthology, which does not show that the pathway is active here.
Class: Genetic Information Processing > Transcription

[Genes]
rpoB (KKR91_13565): DNA-directed RNA polymerase subunit beta [K03043; EC 2.7.7.6]
KKR91_13560: DNA-directed RNA polymerase subunit beta' [K03046; EC 2.7.7.6]
KKR91_13340: DNA-directed RNA polymerase subunit alpha [K03040; EC 2.7.7.6]
rpoZ (KKR91_10125): DNA-directed RNA polymerase subunit omega [K03060; EC 2.7.7.6]
